Sphingolipid metabolism in Pochonia chlamydosporia 170

Class: Lipid metabolism. Proteins placed by automatic annotation (unreviewed entries).

Member: sphingolipid 4-desaturase (EC 1.14.19.17). Genes: VFPPC_09378 (A0A179F7Z1)
  an N-acylsphinganine + 2 Fe(II)-[cytochrome b5] + O2 + 2 H(+) = an N-acylsphing-4-enine + 2 Fe(III)-[cytochrome b5] + 2 H2O [RHEA:46544]
Other members. Genes: VFPPC_06330 (A0A179FJH1), VFPPC_07500 (A0A179FLE9), VFPPC_08180 (A0A179FMT3), VFPPC_01558 (A0A179G827)
